Glycolysis in Bordetella petrii DSM 12804

Genome GCF_000067205.1 (Betaproteobacteria); 9 of 18 orthologous groups present.

- Pgi, Glucose-6-phosphate isomerase (COG0166; EC 5.3.1.9): BPET_RS20420 (WP_012250911.1, 521 aa)
- RbsK, 6-phosphofructokinase, ribokinase family (COG0524; EC 2.7.1.11): BPET_RS02900 (WP_012247600.1, 313 aa), BPET_RS04425 (WP_012247888.1, 312 aa)
- Fba, Fructose bisphosphate aldolase, class II (COG0191; EC 4.1.2.13): BPET_RS18285 (WP_012250499.1, 354 aa)
- TpiA, Triosephosphate isomerase (COG0149; EC 5.3.1.1): BPET_RS08255 (WP_012248548.1, 248 aa)
- GapA, Glyceraldehyde-3-phosphate dehydrogenase (COG0057; EC 1.2.1.12): BPET_RS18400 (WP_012250522.1, 336 aa)
- Pgk, 3-phosphoglycerate kinase (COG0126; EC 2.7.2.3): BPET_RS18395 (WP_012250521.1, 397 aa)
- GpmA, Phosphoglycerate mutase, BPG-dependent (COG0588; EC 5.4.2.11): BPET_RS23770 (WP_012251520.1, 250 aa)
- Eno, Enolase (COG0148; EC 4.2.1.11): BPET_RS09160 (WP_012248724.1, 428 aa)
- PykF, Pyruvate kinase (COG0469; EC 2.7.1.40): BPET_RS03865 (WP_012247780.1, 480 aa)
Not found in this genome: Glk (COG0837), Hxk (COG5026), OxdD (COG2140), PfkA (COG0205), Pfk2 (COG4809), Fba1 (COG3588), FbaB (COG1830), GpmI (COG0696), ApgM (COG3635)
